Organism: Pandoraea horticolens. Proteins placed by automatic annotation (unreviewed entries).

Sub-pathway: iminoaspartate from L-aspartate (oxidase route)
Step 1 of 1: L-aspartate oxidase (EC 1.4.3.16). Genes: nadB (PHO31112_01505, A0A5E4TLI2)
  L-aspartate + O2 = iminosuccinate + H2O2 [RHEA:25876]

Sub-pathway: nicotinate D-ribonucleotide from nicotinate
Step 1 of 1: nicotinate phosphoribosyltransferase (EC 6.3.4.21). Genes: pncB2 (PHO31112_01984, A0A5E4UGP0)
  5-phospho-alpha-D-ribose 1-diphosphate + nicotinate + ATP + H2O = nicotinate beta-D-ribonucleotide + ADP + phosphate + diphosphate [RHEA:36163]

Sub-pathway: quinolinate from L-kynurenine
Step 2 of 3: kynureninase (EC 3.7.1.3). Genes: kynU (PHO31112_04349, A0A5E4Y897)
  3-hydroxy-L-kynurenine + H2O = 3-hydroxyanthranilate + L-alanine + H(+) [RHEA:25143]
  L-kynurenine + H2O = anthranilate + L-alanine + H(+) [RHEA:16813]
Step 3 of 3: 3-hydroxyanthranilate 3,4-dioxygenase (EC 1.13.11.6). Genes: nbaC (PHO31112_04077, A0A5E4XTJ4)
  3-hydroxyanthranilate + O2 = (2Z,4Z)-2-amino-3-carboxymuconate 6-semialdehyde [RHEA:17953]

Sub-pathway: quinolinate from iminoaspartate
Step 1 of 1: quinolinate synthase (EC 2.5.1.72). Genes: nadA (PHO31112_01503, A0A5E4TQE2)
  iminosuccinate + dihydroxyacetone phosphate = quinolinate + phosphate + 2 H2O + H(+) [RHEA:25888]

Sub-pathway: nicotinate D-ribonucleotide from quinolinate
Step 1 of 1: nicotinate-nucleotide diphosphorylase (carboxylating) (EC 2.4.2.19). Genes: PHO31112_01504 (A0A5E4TM07)
  nicotinate beta-D-ribonucleotide + CO2 + diphosphate = quinolinate + 5-phospho-alpha-D-ribose 1-diphosphate + 2 H(+) [RHEA:12733]

Sub-pathway: deamido-NAD(+) from nicotinate D-ribonucleotide
Step 1 of 1: nicotinate-nucleotide adenylyltransferase (EC 2.7.7.18). Genes: nadD (PHO31112_01600, A0A5E4TRW4)
  nicotinate beta-D-ribonucleotide + ATP + H(+) = deamido-NAD(+) + diphosphate [RHEA:22860]

Sub-pathway: NAD(+) from deamido-NAD(+) (L-Gln route)
Step 1 of 1: NAD(+) synthase (glutamine-hydrolyzing) (EC 6.3.5.1). Genes: nadE (PHO31112_02804, A0A5E4VQ45)
  deamido-NAD(+) + L-glutamine + ATP + H2O = L-glutamate + AMP + diphosphate + NAD(+) + H(+) [RHEA:24384]

Pathway: NAD(+) biosynthesis (cofactor biosynthesis) in Pandoraea horticolens.
